L-alanine degradation via transaminase pathway in Eremothecium sinecaudum

Class: Amino-acid degradation. Proteins placed by automatic annotation (unreviewed entries).

Other members. Genes: AW171_hschr2447 (A0A120K115)
